MapMan bin: RNA biosynthesis > RNA polymerase II-dependent transcription > pre-initiation complex > TFIIh basal transcription factor complex > TFB3-type subunit
Species: Chondrus crispus
Database: MapMan bin assignment (Mercator4 X4, Ensembl Plants 39)
Identifier: 15.3.2.6.6
Parent bin: RNA biosynthesis > RNA polymerase II-dependent transcription > pre-initiation complex > TFIIh basal transcription factor complex

Genes assigned to this bin (1):
- CHC_T00006438001 (hypothetical protein)
